MapMan bin: RNA processing > pre-mRNA splicing > U1/U2/U4/U5-associated Sm accessory ribonucleoprotein complex > component Sm-D2
Species: Panicum hallii
Database: MapMan bin assignment (PLAZA 5.0)
Identifier: 16.2.2.3
Parent bin: RNA processing > pre-mRNA splicing > U1/U2/U4/U5-associated Sm accessory ribonucleoprotein complex

Genes assigned to this bin (3):
- Pahal.3G091200
- Pahal.5G006900
- Pahal.7G222400
